Gut microbiome atlas model msp_0057: Phenylalanine, tyrosine and tryptophan biosynthesis
Organism: Roseburia sp. CAG:45 & sp. 2789STDY5608886 (metagenomic species pangenome msp_0057)
18 reactions.
The model file names no subsystems; reactions are grouped by the subsystem or pathway that their identifiers have in BiGG, VMH, KEGG or MetaCyc, so a group may be only a fragment of its pathway.

1. L-Serine hydro-lyase (adding indoleglycerol-phosphate), EC 4.2.1.20
   L-Serine + indol -> H2O + L-Tryptophan  (cytosol)

2. L-Arogenate hydro-lyase (decarboxylating), EC 4.2.1.51, 4.2.1.91
   H+ + Pretyrosine -> H2O + CO2 + L-Phenylalanine  (cytosol)

3. Phosphoenolpyruvate:D-erythrose-4-phosphate, EC 2.5.1.54, 4.1.2.15
   H2O + Phosphoenolpyruvate + D-Erythrose4-phosphate -> Phosphate + H+ + DAHP  (cytosol)

4. 2-Dehydro-3-deoxy-D-arabino-heptonate 7-phosphate phosphate-lyase, EC 4.2.3.4, 4.6.1.3
   DAHP -> Phosphate + H+ + 5-Dehydroquinate  (cytosol)

5. 3-Dehydroquinate hydro-lyase, EC 4.2.1.10
   5-Dehydroquinate -> H2O + 3-Dehydroshikimate  (cytosol)

6. Shikimate:NADP+ 5-oxidoreductase, EC 1.1.1.25, 1.1.1.282
   NADP + Shikimate <-> NADPH + H+ + 3-Dehydroshikimate  (cytosol)

7. (1S,2R)-1-C-(indol-3-yl)glycerol 3-phosphate, EC 4.1.2.8, 4.2.1.20
   Glyceraldehyde3-phosphate + indol -> Indoleglycerol phosphate  (cytosol)

8. ATP:shikimate 3-phosphotransferase, EC 2.7.1.71
   ATP + Shikimate -> ADP + 3-phosphoshikimate  (cytosol)

9. Phosphoenolpyruvate:3-phosphoshikimate, EC 2.5.1.19
   Phosphoenolpyruvate + 3-phosphoshikimate <-> Phosphate + H+ + 5-O--1-Carboxyvinyl-3-phosphoshikimate  (cytosol)

10. 5-O-(1-Carboxyvinyl)-3-phosphoshikimate phosphate-lyase, EC 4.2.3.5
   5-O--1-Carboxyvinyl-3-phosphoshikimate -> Phosphate + H+ + Chorismate  (cytosol)

11. Chorismate pyruvate-lyase (amino-accepting), EC 4.1.3.27
   NH3 + Chorismate -> H2O + Pyruvate + H+ + Anthranilate  (cytosol)

12. N-(5-Phospho-D-ribosyl)anthranilate:pyrophosphate, EC 2.4.2.18
   Anthranilate + PRPP -> PPi + N-5-phosphoribosyl-anthranilate  (cytosol)

13. N-(5-Phospho-beta-D-ribosyl)anthranilate ketol-isomerase, EC 5.3.1.24
   N-5-phosphoribosyl-anthranilate <-> 1-(2-carboxyphenylamino)-1-deoxyribulose 5-phosphate  (cytosol)

14. 1-(2-Carboxyphenylamino)-1-deoxy-D-ribulose-5-phosphate, EC 4.1.1.48
   H+ + 1-(2-carboxyphenylamino)-1-deoxyribulose 5-phosphate -> H2O + CO2 + Indoleglycerol phosphate  (cytosol)

15. Chorismate pyruvate-lyase (amino-accepting), EC 4.1.3.27
   L-Glutamine + Chorismate -> Pyruvate + L-Glutamate + H+ + Anthranilate  (cytosol)

16. Chorismate pyruvatemutase, EC 5.4.99.5
   Chorismate -> Prephenate  (cytosol)

17. Prephenate hydro-lyase (decarboxylating), EC 4.2.1.51, 4.2.1.91
   H+ + Prephenate -> H2O + CO2 + Phenylpyruvate  (cytosol)

18. Prephenate:NAD+ oxidoreductase(decarboxylating), EC 1.3.1.12, 1.3.1.43, 1.3.1.52
   NAD + Prephenate -> NADH + CO2 + p-hydroxyphenylpyruvate  (cytosol)